S-adenosyl-L-methionine biosynthesis in Capnocytophaga leadbetteri

Class: Amino-acid biosynthesis. Proteins placed by automatic annotation (unreviewed entries).

Sub-pathway: S-adenosyl-L-methionine from L-methionine
Step 1 of 1: methionine adenosyltransferase (EC 2.5.1.6). Genes: metK (CGC53_01830, A0A250F7Q0)
  L-methionine + ATP + H2O = S-adenosyl-L-methionine + phosphate + diphosphate [RHEA:21080]
